Organism: Gossypium hirsutum
Source: MapMan bin assignment (PLAZA 5.0)

Genes assigned to this bin (3):
- Gohir.A07G049320
- Gohir.A07G049360
- Gohir.D07G053600

MapMan bin: Cell cycle organisation > mitosis and meiosis > meiotic recombination > meiotic crossover > RTR Holliday junction dissolution complex > non-catalytic component RMI1
Identifier: 13.3.5.5.3.3
Parent bin: Cell cycle organisation > mitosis and meiosis > meiotic recombination > meiotic crossover > RTR Holliday junction dissolution complex
